Vegetative structure development

Organism: Physcomitrella patens
Source: Plant Reactome R-PPA-9031670; GO: developmental vegetative growth (GO:0080186)

Inferred computationally, by protein orthology, from the curated rice pathway; names of forms and residue numbers follow that pathway's proteins.

Part of: Growth and developmental processes
Child pathways:
- Root structure development

Participating genes (sub-pathways included) (49): LOC112272654, LOC112273127, LOC112273487, LOC112274526, LOC112274535, LOC112274881, LOC112275198, LOC112275784, LOC112275878, LOC112275914, LOC112275919, LOC112276705, LOC112276933, LOC112277958, LOC112279696, LOC112280585, LOC112280703, LOC112280972, LOC112281098, LOC112281248, LOC112282068, LOC112282413, LOC112282596, LOC112283739, LOC112283749, LOC112284037, LOC112284093, LOC112284218, LOC112285287, LOC112286110, LOC112286134, LOC112286267, LOC112287218, LOC112288133, LOC112289032, LOC112289435, LOC112290334, LOC112290563, LOC112291337, LOC112291619, LOC112292295, LOC112293326, LOC112294597, LOC112295029, LOC112295287, LOC112295502, LOC112296079, Pp3c21_18150, Pp3c9_3590